# Two-component system - Streptococcus suivaginalis
KEGG pathway ssuv02020
Organism: Streptococcus suivaginalis (Prokaryotes > Bacteria > Bacilli > Streptococcus)
Projected from a reference pathway through KEGG orthologs, so not all of it need apply to this organism.
Only part of this genome's gene assignments is listed here.
Class: Environmental Information Processing > Signal transduction

[Interactions and regulation (reference wiring, genes placed by orthology)]
* PXH68_02080 [liaR] induces expression of PXH68_02080 [liaR].
* vicK activates yycF by phosphorylation.

[Genes]
* PXH68_02480: acetyl-CoA C-acetyltransferase [K00626; EC 2.3.1.9]
* glnA (PXH68_00780): glutamine synthetase [K01915; EC 6.3.1.2]
* dnaA (PXH68_00005): chromosomal replication initiator protein [K02313]
* ldcB (PXH68_05150): zinc D-Ala-D-Ala carboxypeptidase [K07260; EC 3.4.17.14]
* vicK (PXH68_06380): two-component system, OmpR family, sensor histidine kinase VicK [K07652; EC 2.7.13.3]
* yycF (PXH68_06385): two-component system, OmpR family, response regulator VicR [K07668]
* PXH68_09075: LytTR family transcriptional regulator DNA-binding domain-containing protein [K07707]
* PXH68_02080: response regulator transcription factor [K11618]
